Purine nucleoside salvage in Mycoplana dimorpha

Class: Purine metabolism. Proteins placed by automatic annotation (unreviewed entries).

Other members. Genes: C7449_102167 (A0A2T5BEC1)
